Protein biosynthesis > ribosome biogenesis > large ribosomal subunit (LSU) > LSU proteome > component RPL19
Erigeron canadensis, MapMan bin assignment (PLAZA 5.0)

Identifier: 17.1.2.1.20
Parent bin: Protein biosynthesis > ribosome biogenesis > large ribosomal subunit (LSU) > LSU proteome

Genes assigned to this bin (3):
- ECA236G4041
- ECA247G2132
- ECA248G2990
